Photosynthesis > photophosphorylation > ATP synthase complex > assembly > assembly factor (CGL160)
Ceratophyllum demersum, MapMan bin assignment (PLAZA 5.0)

Identifier: 1.1.9.3.1
Parent bin: Photosynthesis > photophosphorylation > ATP synthase complex > assembly

Genes assigned to this bin (2):
- CDE10G0215
- CDE10G1046
